A KEGG organism pathway
Organism: Rhizobium bangladeshense (Prokaryotes > Bacteria > Alphaproteobacteria > Rhizobium)
Derived from the reference map by orthology, which does not show that the pathway is active here.
Only part of this genome's gene assignments is listed here.

[Reactions]
Bromoxynil => 3,5-Dibromo-4-hydroxybenzamide. Bromoxynil + H2O <=> 3,5-Dibromo-4-hydroxybenzamide (R07780, EC 4.2.1.84). Catalysed by nitrile hydratase subunit alpha: nthA (J2J98_14020); nitrile hydratase subunit beta: nthB (J2J98_14015).
3-Fluorocatechol => 2-Fluoro-cis,cis-muconate. 3-Fluorocatechol + Oxygen <=> 2-Fluoro-cis,cis-muconate (R08114, EC 1.13.11.1). Catalysed by catechol 1,2-dioxygenase: J2J98_11520.
5-Fluoromuconolactone => 2-Maleylacetate. 5-Fluoromuconolactone + H2O <=> 2-Maleylacetate + Hydrofluoric acid (R08120, EC 3.1.1.45). Catalysed by carboxymethylenebutenolidase: J2J98_25625.
4-Fluorocatechol => 3-Fluoro-cis,cis-muconate. 4-Fluorocatechol + Oxygen <=> 3-Fluoro-cis,cis-muconate (R08115, EC 1.13.11.1). Catalysed by catechol 1,2-dioxygenase: J2J98_11520.
4-Fluoromuconolactone => 2-Maleylacetate. 4-Fluoromuconolactone + H2O <=> 2-Maleylacetate + Hydrofluoric acid (R08121, EC 3.1.1.45). Catalysed by carboxymethylenebutenolidase: J2J98_25625.

The pathway described above: Fluorobenzoate degradation - Rhizobium bangladeshense
KEGG pathway rban00364
Class: Metabolism > Xenobiotics biodegradation and metabolism
